Organism: Homo sapiens

Components:
1. KCNQ1 (Potassium voltage-gated channel subfamily KQT member 1, UniProt P51787)
2. HOMEZ (Homeobox and leucine zipper protein Homez, UniProt Q8IX15)

hu.MAP: huMAP3_04993.1
Evidence: machine learning method evidence used in automatic assertion (ECO:0008004)

Complex: Predicted complex HOMEZ-KCNQ1
Complex Portal accession: CPX-12916